# Cysteine and methionine metabolism - Osmerus eperlanus (European smelt)
KEGG pathway oep00270
Organism: Osmerus eperlanus (European smelt) (Eukaryotes > Animals > Fishes > other Teleostei)
The steps and any description are KEGG's general ones. This genome's genes are matched to them by orthology.
Class: Metabolism > Amino acid metabolism

Methionine salvage pathway (module M00034, complete in this genome)
1. L-Methionine => S-Adenosyl-L-methionine. Orthophosphate + Diphosphate + S-Adenosyl-L-methionine <=> ATP + L-Methionine + H2O (R00177, EC 2.5.1.6). Catalysed by S-adenosylmethionine synthetase: mat2ab (134012167), mat2b (134013942), mat1a (134022099), 134031414, mat2al (134038899).
2. S-Adenosyl-L-methionine => S-Adenosylmethioninamine. S-Adenosyl-L-methionine + H+ <=> S-Adenosylmethioninamine + CO2 (R00178, EC 4.1.1.50). Catalysed by S-adenosylmethionine decarboxylase: amd1 (134025096).
3. S-Adenosylmethioninamine => 5'-Methylthioadenosine. S-Adenosylmethioninamine + Putrescine <=> 5'-Methylthioadenosine + Spermidine (R01920, EC 2.5.1.16). Catalysed by spermidine synthase: srm (134019392).
4. 5'-Methylthioadenosine => 5-Methylthio-D-ribose. Reaction R01401. No gene is listed for this step.
5. 5-Methylthio-D-ribose => S-Methyl-5-thio-D-ribose 1-phosphate. Reaction R04143. No gene is listed for this step.
  Alternative to steps 4-5: 5'-Methylthioadenosine => S-Methyl-5-thio-D-ribose 1-phosphate. 5'-Methylthioadenosine + Orthophosphate <=> Adenine + S-Methyl-5-thio-D-ribose 1-phosphate (R01402, EC 2.4.2.28). Catalysed by 5'-methylthioadenosine phosphorylase: mtap (134034380); purine-nucleoside/S-methyl-5'-thioadenosine phosphorylase / adenosine deaminase: lacc1 (134017451).
6. S-Methyl-5-thio-D-ribose 1-phosphate <=> S-Methyl-5-thio-D-ribulose 1-phosphate (R04420, EC 5.3.1.23). Catalysed by methylthioribose-1-phosphate isomerase: mri1 (134008591).
7. S-Methyl-5-thio-D-ribulose 1-phosphate => 2,3-Diketo-5-methylthiopentyl-1-phosphate. S-Methyl-5-thio-D-ribulose 1-phosphate <=> 2,3-Diketo-5-methylthiopentyl-1-phosphate + H2O (R07392, EC 4.2.1.109). Catalysed by methylthioribulose-1-phosphate dehydratase: apip (134028220).
8. 2,3-Diketo-5-methylthiopentyl-1-phosphate => 2-Hydroxy-3-keto-5-methylthiopentenyl-1-phosphate. Reaction R07393. No gene is listed for this step.
9. 2-Hydroxy-3-keto-5-methylthiopentenyl-1-phosphate => 1,2-Dihydroxy-5-(methylthio)pent-1-en-3-one. Reaction R07394. No gene is listed for this step.
  Alternative to steps 8-9: 2,3-Diketo-5-methylthiopentyl-1-phosphate => 1,2-Dihydroxy-5-(methylthio)pent-1-en-3-one. 2,3-Diketo-5-methylthiopentyl-1-phosphate + H2O <=> 1,2-Dihydroxy-5-(methylthio)pent-1-en-3-one + Orthophosphate (R07395, EC 3.1.3.77). Catalysed by enolase-phosphatase E1: enoph1 (134038881).
10. 1,2-Dihydroxy-5-(methylthio)pent-1-en-3-one => 4-Methylthio-2-oxobutanoic acid. Reaction R07364. No gene is listed for this step.
11. 4-Methylthio-2-oxobutanoic acid => L-Methionine. 4-Methylthio-2-oxobutanoic acid + L-Glutamate <=> L-Methionine + 2-Oxoglutarate (R07396, EC 2.6.1.5). Catalysed by tyrosine aminotransferase: tat (134020888).

Cysteine biosynthesis, homocysteine + serine => cysteine (module M00338, complete in this genome)
1. L-Serine + L-Homocysteine => L-Cystathionine. L-Serine + L-Homocysteine <=> L-Cystathionine + H2O (R01290, EC 4.2.1.22). Catalysed by cystathionine beta-synthase: cbsa (134007654), cbsb (134017478).
2. L-Cystathionine <=> L-Cysteine. L-Cystathionine + H2O <=> L-Cysteine + Ammonia + 2-Oxobutanoate (R01001, EC 4.4.1.1). Catalysed by cystathionine gamma-lyase: 134012855.

Further reactions
  L-Cystathionine => L-Homocysteine. L-Cystathionine + H2O <=> L-Homocysteine + Ammonia + Pyruvate (R01286, EC 4.4.1.13). Catalysed by kynurenine---oxoglutarate transaminase / cysteine-S-conjugate beta-lyase / glutamine---phenylpyruvate transaminase: 134012648, kyat1 (134034288).
  L-Homocysteine => L-Methionine. 5-Methyltetrahydrofolate + L-Homocysteine <=> Tetrahydrofolate + L-Methionine (R00946, EC 2.1.1.13). Catalysed by 5-methyltetrahydrofolate--homocysteine methyltransferase: mtr (134031174).
  S-Adenosyl-L-methionine => S-Adenosyl-L-homocysteine. S-Adenosyl-L-methionine + DNA cytosine <=> S-Adenosyl-L-homocysteine + 5-Methylcytosine in DNA (R04858, EC 2.1.1.37). Catalysed by DNA (cytosine-5)-methyltransferase 1: dnmt1 (134010729); DNA (cytosine-5)-methyltransferase 3: 134016051, dnmt3ab (134027221).
  4-Methylthio-2-oxobutanoic acid => L-Methionine. L-Methionine + H2O + Oxygen <=> 4-Methylthio-2-oxobutanoic acid + Ammonia + Hydrogen peroxide (R00648, EC 1.4.3.2). Catalysed by L-amino-acid oxidase: il4i1 (134028718).
  S-Adenosyl-L-methionine => S-Adenosyl-L-homocysteine. S-Adenosyl-L-methionine + Glycine <=> S-Adenosyl-L-homocysteine + Sarcosine (R00367, EC 2.1.1.20). Catalysed by glycine N-methyltransferase: gnmt (134027196).
  S-Adenosylmethioninamine => 5'-Methylthioadenosine. S-Adenosylmethioninamine + Spermidine <=> 5'-Methylthioadenosine + Spermine (R02869, EC 2.5.1.22). Catalysed by spermine synthase: sms (134039578).
  L-Homocysteine => L-Methionine. Betaine + L-Homocysteine <=> N,N-Dimethylglycine + L-Methionine (R02821, EC 2.1.1.5). Catalysed by betaine-homocysteine S-methyltransferase: 134011943, bhmt (134038755).
  L-Homocysteine => L-Methionine. S-Methyl-L-methionine + L-Homocysteine <=> 2 L-Methionine (R11063, EC 2.1.1.10). Catalysed by homocysteine S-methyltransferase: zgc:172121 (134011211).
  2-Oxobutanoate <=> (S)-2-Aminobutanoate. (S)-2-Aminobutanoate + 2-Oxoglutarate <=> 2-Oxobutanoate + L-Glutamate (R10991, EC 2.6.1.42). Catalysed by branched-chain amino acid aminotransferase: bcat2 (134036297), bcat1 (134037884).
  (S)-2-Aminobutanoate => gamma-L-Glutamyl-L-2-aminobutyrate. ATP + L-Glutamate + (S)-2-Aminobutanoate <=> ADP + Orthophosphate + gamma-L-Glutamyl-L-2-aminobutyrate (R10993, EC 6.3.2.2). Catalysed by glutamate---cysteine ligase catalytic subunit: gclc (134022060); glutamate---cysteine ligase regulatory subunit: gclm (134010977).
  gamma-L-Glutamyl-L-2-aminobutyrate => Ophthalmate. ATP + gamma-L-Glutamyl-L-2-aminobutyrate + Glycine <=> ADP + Orthophosphate + Ophthalmate (R10994, EC 6.3.2.3). Catalysed by glutathione synthase: gss (134019446).
  2-Oxobutanoate <=> (S)-2-Aminobutanoate. L-Alanine + 2-Oxobutanoate <=> Pyruvate + (S)-2-Aminobutanoate (R10992, EC 2.6.1.44). Catalysed by alanine-glyoxylate transaminase / (R)-3-amino-2-methylpropionate-pyruvate transaminase: agxt2 (134033651).
  L-Cysteine <=> Pyruvate. L-Cysteine + H2O <=> Hydrogen sulfide + Pyruvate + Ammonia (R00782, EC 4.4.1.1, 4.4.1.13). Catalysed by kynurenine---oxoglutarate transaminase / cysteine-S-conjugate beta-lyase / glutamine---phenylpyruvate transaminase: 134012648, kyat1; cystathionine gamma-lyase: 134012855.
  L-Cysteine => 3-Sulfino-L-alanine. L-Cysteine + Oxygen <=> 3-Sulfino-L-alanine (R00893, EC 1.13.11.20). Catalysed by cysteine dioxygenase: cdo1 (134015050).
  3-Sulfino-L-alanine => 3-Sulfinylpyruvate. 3-Sulfino-L-alanine + 2-Oxoglutarate <=> 3-Sulfinylpyruvate + L-Glutamate (R02619, EC 2.6.1.1). Catalysed by aspartate aminotransferase, cytoplasmic: got1l1 (134011916), 134016342, got1 (134021975); aspartate aminotransferase, mitochondrial: 134027867.
  L-Cysteine <=> Mercaptopyruvate. L-Cysteine + 2-Oxoglutarate <=> Mercaptopyruvate + L-Glutamate (R00895, EC 2.6.1.3). Catalysed by cysteine transaminase: cisd1 (134022175), zgc:110843 (134032415).
  Mercaptopyruvate => 3-Mercaptolactate. 3-Mercaptolactate + NAD+ <=> Mercaptopyruvate + NADH + H+ (R03104, EC 1.1.1.27). Catalysed by L-lactate dehydrogenase: ldha (134021304), 134021393, ldhba (134037497).
  Mercaptopyruvate => Pyruvate. Mercaptopyruvate + Thioredoxin <=> Hydrogen sulfide + Pyruvate + Thioredoxin disulfide (R03105, EC 2.8.1.2). Catalysed by thiosulfate/3-mercaptopyruvate sulfurtransferase: 134024097, mpst (134039234).
  L-Cysteine <=> Mercaptopyruvate. L-Cysteine + 2-Oxoglutarate <=> Mercaptopyruvate + Glutamate (R00896, EC 2.6.1.1). Catalysed by aspartate aminotransferase, cytoplasmic: got1l1, 134016342, got1; aspartate aminotransferase, mitochondrial: 134027867.
  L-Cysteate <=> 3-Sulfopyruvate. L-Cysteate + 2-Oxoglutarate <=> 3-Sulfopyruvate + L-Glutamate (R02433, EC 2.6.1.1). Catalysed by aspartate aminotransferase, cytoplasmic: got1l1, 134016342, got1; aspartate aminotransferase, mitochondrial: 134027867.
  L-Cystine => Thiocysteine. L-Cystine + H2O <=> Pyruvate + Ammonia + Thiocysteine (R02408, EC 4.4.1.1, 4.4.1.13). Catalysed by kynurenine---oxoglutarate transaminase / cysteine-S-conjugate beta-lyase / glutamine---phenylpyruvate transaminase: 134012648, kyat1; cystathionine gamma-lyase: 134012855.
  L-Serine => Dehydroalanine. L-Serine <=> Dehydroalanine + H2O (R00590, EC 4.3.1.17). Catalysed by L-serine/L-threonine ammonia-lyase: 134012179, sdsl (134026208).
  O-Phospho-L-serine <=> 3-Phosphonooxypyruvate. O-Phospho-L-serine + 2-Oxoglutarate <=> 3-Phosphonooxypyruvate + L-Glutamate (R04173, EC 2.6.1.52). Catalysed by phosphoserine aminotransferase: psat1 (134012170).
  3-Phosphonooxypyruvate <=> 3-Phospho-D-glycerate. 3-Phospho-D-glycerate + NAD+ <=> 3-Phosphonooxypyruvate + NADH + H+ (R01513, EC 1.1.1.95). Catalysed by D-3-phosphoglycerate dehydrogenase / 2-oxoglutarate reductase: phgdh (134017823).
  (2R)-3-Sulfolactate <=> 3-Sulfopyruvate. (2R)-3-Sulfolactate + NAD+ <=> 3-Sulfopyruvate + NADH + H+ (R07136, EC 1.1.1.37). Catalysed by malate dehydrogenase: 134008661, mdh1ab (134022160); malate dehydrogenase: mdh2 (134039562).

Modules complete in this genome
  Methionine salvage pathway (M00034)
  Cysteine biosynthesis, homocysteine + serine => cysteine (M00338)
